# RNA degradation - Limosilactobacillus vaginalis
KEGG pathway lva03018
Organism: Limosilactobacillus vaginalis (Prokaryotes > Bacteria > Bacilli > Limosilactobacillus)
Genes are placed on KEGG's reference pathway by orthology. The organism may not use every step.
Class: Genetic Information Processing > Folding, sorting and degradation

[Genes]
LV515_01940: phosphopyruvate hydratase [K01689; EC 4.2.1.11]
rnr (LV515_01965): ribonuclease R [K12573; EC 3.1.13.1]
LV515_01175: DEAD/DEAH box helicase [K05592; EC 5.6.2.7]
LV515_03930: RecQ family ATP-dependent DNA helicase [K03654; EC 5.6.2.4]
rny (LV515_02560): ribonuclease Y [K18682; EC 3.1.-.-]
LV515_03245: RNase J family beta-CASP ribonuclease [K12574; EC 3.1.-.-]
LV515_07795: RNase J family beta-CASP ribonuclease [K12574; EC 3.1.-.-]
dnaK (LV515_03580): molecular chaperone DnaK [K04043]
groL (LV515_01780): chaperonin GroEL [K04077; EC 5.6.1.7]
